Carbon fixation pathways in prokaryotes - Streptosporangium roseum
KEGG pathway sro00720
Organism: Streptosporangium roseum (Prokaryotes > Bacteria > Actinomycetota > Streptosporangium)
The steps and any description are KEGG's general ones. This genome's genes are matched to them by orthology.
Class: Metabolism > Energy metabolism

Phosphate acetyltransferase-acetate kinase pathway, acetyl-CoA => acetate (module M00579, complete in this genome)
1) Acetyl-CoA <=> Acetyl phosphate. Acetyl-CoA + Orthophosphate <=> CoA + Acetyl phosphate (R00230, EC 2.3.1.8). Catalysed by phosphate acetyltransferase: Sros_7971.
2) Acetyl phosphate <=> Acetate. ATP + Acetate <=> ADP + Acetyl phosphate (R00315, EC 2.7.2.1). Catalysed by acetate kinase: Sros_7535, Sros_7970.

Reductive citrate cycle (Arnon-Buchanan cycle) (module M00173, partly present)
1) Acetyl-CoA => Pyruvate. 2 Reduced ferredoxin + Acetyl-CoA + CO2 + 2 H+ <=> 2 Oxidized ferredoxin + Pyruvate + CoA (R01196, EC 1.2.7.11). Catalysed by 2-oxoglutarate/2-oxoacid ferredoxin oxidoreductase subunit alpha: Sros_0661; 2-oxoglutarate/2-oxoacid ferredoxin oxidoreductase subunit beta: Sros_0660.
2) Pyruvate => Phosphoenolpyruvate. ATP + Pyruvate + H2O <=> AMP + Phosphoenolpyruvate + Orthophosphate (R00199, EC 2.7.9.2). Catalysed by pyruvate, water dikinase: Sros_5147. Alternatively: ATP + Pyruvate + Orthophosphate <=> AMP + Phosphoenolpyruvate + Diphosphate (R00206, EC 2.7.9.1). Catalysed by pyruvate, orthophosphate dikinase: Sros_2347.
3) Phosphoenolpyruvate => Oxaloacetate. Orthophosphate + Oxaloacetate <=> H2O + Phosphoenolpyruvate + CO2 (R00345, EC 4.1.1.31). Catalysed by phosphoenolpyruvate carboxylase: Sros_1323.
- Alternative to steps 2-3: Pyruvate => Oxaloacetate. ATP + Pyruvate + HCO3- <=> ADP + Orthophosphate + Oxaloacetate (R00344, EC 6.4.1.1). Catalysed by pyruvate carboxylase subunit A: Sros_0567.
4) Oxaloacetate => (S)-Malate. (S)-Malate + NAD+ <=> Oxaloacetate + NADH + H+ (R00342, EC 1.1.1.37). Catalysed by malate dehydrogenase: Sros_1259.
5) (S)-Malate <=> Fumarate. (S)-Malate <=> Fumarate + H2O (R01082, EC 4.2.1.2). Catalysed by fumarate hydratase, class I: Sros_8500; fumarate hydratase, class II: Sros_8511.
6) Fumarate <=> Succinate. Quinone + Succinate <=> Hydroquinone + Fumarate (R02164, EC 1.3.5.1). Catalysed by succinate dehydrogenase flavoprotein subunit: Sros_8457, Sros_8464; succinate dehydrogenase iron-sulfur subunit: Sros_8456, Sros_8465; succinate dehydrogenase cytochrome b subunit: Sros_8458.
7) Succinate => Succinyl-CoA. ATP + Succinate + CoA <=> ADP + Orthophosphate + Succinyl-CoA (R00405, EC 6.2.1.5). Catalysed by succinyl-CoA synthetase alpha subunit: Sros_1244; succinyl-CoA synthetase beta subunit: Sros_1243.
8) Succinyl-CoA => 2-Oxoglutarate. 2 Reduced ferredoxin + Succinyl-CoA + CO2 + 2 H+ <=> 2 Oxidized ferredoxin + 2-Oxoglutarate + CoA (R01197, EC 1.2.7.11, 1.2.7.3). Catalysed by 2-oxoglutarate/2-oxoacid ferredoxin oxidoreductase subunit alpha: Sros_0661; 2-oxoglutarate/2-oxoacid ferredoxin oxidoreductase subunit beta: Sros_0660.
9) 2-Oxoglutarate => Isocitrate. Isocitrate + NADP+ <=> 2-Oxoglutarate + CO2 + NADPH + H+ (R00267, EC 1.1.1.42). Catalysed by isocitrate dehydrogenase: Sros_1254.
10) Isocitrate => cis-Aconitate. Isocitrate <=> cis-Aconitate + H2O (R01900, EC 4.2.1.3). Catalysed by aconitate hydratase A / 2-methylisocitrate dehydratase: Sros_6743.
11) cis-Aconitate => Citrate. Citrate <=> cis-Aconitate + H2O (R01325, EC 4.2.1.3). Catalysed by aconitate hydratase A / 2-methylisocitrate dehydratase: Sros_6743.
12) Citrate => (3S)-Citryl-CoA. Reaction R01322. No gene is listed for this step.
13) (3S)-Citryl-CoA => Oxaloacetate + Acetyl-CoA. Reaction R00354. No gene is listed for this step.

Further reactions
- Acetyl-CoA => Malonyl-CoA. ATP + Acetyl-CoA + HCO3- <=> ADP + Orthophosphate + Malonyl-CoA (R00742, EC 6.4.1.2). Catalysed by acetyl-CoA carboxylase, biotin carboxylase subunit: Sros_4193, Sros_8318; acetyl-CoA carboxylase biotin carboxyl carrier protein: Sros_4192, Sros_8317.
- (S)-Methylmalonyl-CoA => (R)-Methylmalonyl-CoA. (R)-Methylmalonyl-CoA <=> (S)-Methylmalonyl-CoA (R02765, EC 5.1.99.1). Catalysed by methylmalonyl-CoA/ethylmalonyl-CoA epimerase: Sros_1696.
- (R)-Methylmalonyl-CoA <=> Succinyl-CoA (R00833, EC 5.4.99.2). Catalysed by methylmalonyl-CoA mutase: Sros_3187, Sros_3188.
- Acetoacetyl-CoA => Acetyl-CoA. 2 Acetyl-CoA <=> CoA + Acetoacetyl-CoA (R00238, EC 2.3.1.9). Catalysed by acetyl-CoA C-acetyltransferase: Sros_1484, Sros_1534, Sros_1546, Sros_1697, Sros_5456, Sros_8290, Sros_8569.
- 10-Formyltetrahydrofolate => 5,10-Methenyltetrahydrofolate. 5,10-Methenyltetrahydrofolate + H2O <=> 10-Formyltetrahydrofolate + H+ (R01655, EC 3.5.4.9). Catalysed by methylenetetrahydrofolate dehydrogenase (NADP+) / methenyltetrahydrofolate cyclohydrolase: Sros_0348, Sros_1250; methenyltetrahydrofolate cyclohydrolase: Sros_0347.
- 5,10-Methenyltetrahydrofolate => 5,10-Methylenetetrahydrofolate. 5,10-Methylenetetrahydrofolate + NADP+ <=> 5,10-Methenyltetrahydrofolate + NADPH (R01220, EC 1.5.1.5). Catalysed by methylenetetrahydrofolate dehydrogenase (NADP+) / methenyltetrahydrofolate cyclohydrolase: Sros_0348, Sros_1250.
- 5,10-Methylenetetrahydrofolate => 5-Methyltetrahydrofolate. 5-Methyltetrahydrofolate + NAD+ <=> 5,10-Methylenetetrahydrofolate + NADH + H+ (R07168, EC 1.5.1.54). Catalysed by methylenetetrahydrofolate reductase (NADH): Sros_2788.
- Acetate => Acetyl-CoA. ATP + Acetate + CoA <=> AMP + Diphosphate + Acetyl-CoA (R00235, EC 6.2.1.1). Catalysed by acetyl-CoA synthetase: Sros_0477.

Modules complete in this genome
- Phosphate acetyltransferase-acetate kinase pathway, acetyl-CoA => acetate (M00579)
